LPS lipid A biosynthesis in Streptomyces coelicoflavus

Class: Bacterial outer membrane biogenesis. Proteins placed by automatic annotation (unreviewed entries).

Member: glucosamine-1-phosphate N-acetyltransferase (EC 2.3.1.157); UDP-N-acetylglucosamine diphosphorylase (EC 2.7.7.23). Genes: glmU (G3I46_10545, A0A6N9UH50)
  alpha-D-glucosamine 1-phosphate + acetyl-CoA = N-acetyl-alpha-D-glucosamine 1-phosphate + CoA + H(+) [RHEA:13725]
  N-acetyl-alpha-D-glucosamine 1-phosphate + UTP + H(+) = UDP-N-acetyl-alpha-D-glucosamine + diphosphate [RHEA:13509]
